Organism: Pistacia vera

Inferred computationally, by protein orthology, from the curated rice pathway; names of forms and residue numbers follow that pathway's proteins.

Steps in order:

(1) Formation of GABA
Inputs: L-Glu
Outputs: CO2 + GABA
Takes place in: cytosol
Enzyme or catalyst: GAD, glutamate decarboxylase activity (EC 4.1.1.15)
Where:
  L-Glu = L-glutamate(1-)
  GABA = gamma-aminobutyric acid zwitterion
  GAD = any of Homologues of Glutamate decarboxylase, LOC116113526
  Homologues of Glutamate decarboxylase = any of LOC116142191, LOC116122154
Next: step 2

(2) Formation of succinic semialdehyde
Inputs: GABA + PYR
Outputs: L-Ala + SUCCSA
Takes place in: mitochondrial matrix
Enzyme or catalyst: LOC116112175 [mitochondrion], 4-aminobutyrate:pyruvate transaminase activity (EC 2.6.1.96)
Where:
  PYR = pyruvate
  L-Ala = L-alanine zwitterion
  SUCCSA = 4-oxobutanoate
Next: step 3

(3) Formation of succinate
Inputs: H2O + NAD+ [mitochondrial matrix] + SUCCSA [mitochondrial matrix]
Outputs: SUCCA [mitochondrial matrix] + NADH [mitochondrial matrix]
Enzyme or catalyst: LOC116133632 [mitochondrion], succinate-semialdehyde dehydrogenase (NAD+) activity (EC 1.2.1.24)
Where:
  SUCCA = succinate(2-)

Members (5): LOC116112175, LOC116113526, LOC116122154, LOC116133632, LOC116142191

Pathway: Glutamate degradation
Plant Reactome R-PVE-1119458; GO: GABA shunt (GO:0006540)

Part of: Amino acid catabolism